# Mycolic acid biosynthesis - Mycolicibacter minnesotensis
KEGG pathway mmin00074
Organism: Mycolicibacter minnesotensis (Prokaryotes > Bacteria > Actinomycetota > Mycolicibacter)
Genes are placed on KEGG's reference pathway by orthology. The organism may not use every step.
Class: Metabolism > Lipid metabolism

Mycolic acids are alpha-alkyl, beta-hydroxy long-chain fatty acids, which are essential components of the cell walls of mycobacteria and related bacteria such as Nocardia and Rhodococcus. The structures of mycolic acids are composed of a meromycolic chain and an alpha-branch. Functional groups and carbon chain lengths vary depending on the genus, species and strain levels of bacteria. Corynebacteria also synthesize mycolic acids, called corynomycolic acids, which are shorter and less modified than mycobacterial mycolic acids. In mycobacteria, the biosynthetic pathway starts with de novo synthesis and elongation of fatty acids by FAS I and FAS II, respectively. FAS II products undergo further elongation, desaturation and modification to produce meromycolic acids, while carboxylation of very-long-chain acyl-CoA further elongated by FAS I yields carboxyacyl-CoA (alpha-branch). Mycolic beta-ketoester formed by condensation of the activated meromycolic chain and the carboxylated acyl chain, upon reduction, leads to the mature mycolate, TMM (trehalose monomycolate). Mycolyltransferase (Ag85) then catalyzes the transfer of a mycolate from TMM to the cell wall arabinogalactan and to other TMMs to form mAGP and TDM (trehalose dimycolate), respectively.

## Meromycolic acid biosynthesis, initiation and elongation FAS II (KasA and KasB) (module M00886, complete in this genome)
1) Acetyl-CoA => Malonyl-CoA. ATP + Acetyl-CoA + HCO3- <=> ADP + Orthophosphate + Malonyl-CoA (R00742, EC 6.4.1.2). Catalysed by acetyl-CoA/propionyl-CoA/long-chain acyl-CoA carboxylase, biotin carboxylase, biotin carboxyl carrier protein: MMIN_07760; acetyl-CoA/propionyl-CoA carboxylase carboxyl transferase subunit: accD6 (MMIN_32480).
2) Malonyl-CoA + Acyl-carrier protein => Malonyl-[acyl-carrier protein]. Malonyl-CoA + Acyl-carrier protein <=> CoA + Malonyl-[acyl-carrier protein] (R01626, EC 2.3.1.39, 2.3.1.-). Catalysed by [acyl-carrier-protein] S-malonyltransferase: fabD (MMIN_32520); fatty acid synthase, bacteria type: MMIN_29470.
3) Long-chain acyl-CoA + Malonyl-[acyl-carrier protein] => Long-chain 3-oxoacyl-[acyl-carrier protein]. Long-chain acyl-CoA + Malonyl-[acyl-carrier protein] <=> Long-chain 3-oxoacyl-[acyl-carrier protein] + CoA + CO2 (R13257, EC 2.3.1.301). Catalysed by mycobacterial beta-ketoacyl-[acyl-carrier protein] synthase III: fabH (MMIN_21150).
4) From the product of step 2: Long-chain acyl-[acyl-carrier protein] + Malonyl-[acyl-carrier protein] => Long-chain 3-oxoacyl-[acyl-carrier protein]. Long-chain acyl-[acyl-carrier protein] + Malonyl-[acyl-carrier protein] <=> Long-chain 3-oxoacyl-[acyl-carrier protein] + CO2 + Acyl-carrier protein (R13258, EC 2.3.1.293). Catalysed by meromycolic acid 3-oxoacyl-[acyl-carrier protein] synthase I: kasA (MMIN_32500).
5) Long-chain 3-oxoacyl-[acyl-carrier protein] => Long-chain (3R)-3-hydroxyacyl-[acyl-carrier protein]. Long-chain (3R)-3-hydroxyacyl-[acyl-carrier protein] + NADP+ <=> Long-chain 3-oxoacyl-[acyl-carrier protein] + NADPH + H+ (R13259, EC 1.1.1.-). Catalysed by meromycolic acid 3-oxoacyl-[acyl-carrier protein] reductase: fabG_3 (MMIN_38320).
6) Long-chain (3R)-3-hydroxyacyl-[acyl-carrier protein] => Long-chain trans-2-enoyl-[acyl-carrier protein]. Long-chain (3R)-3-hydroxyacyl-[acyl-carrier protein] <=> Long-chain trans-2-enoyl-[acyl-carrier protein] + H2O (R13260, EC 4.2.1.-). Catalysed by meromycolic acid (3R)-3-hydroxyacyl-[acyl-carrier protein] dehydratase HadA: MMIN_23270; meromycolic acid (3R)-3-hydroxyacyl-[acyl-carrier protein] dehydratase HadB: hadB (MMIN_23280); meromycolic acid (3R)-3-hydroxyacyl-[acyl-carrier protein] dehydratase HadAB: MMIN_16550.
7) Long-chain trans-2-enoyl-[acyl-carrier protein] => Long-chain acyl-[acyl-carrier protein]. Long-chain acyl-[acyl-carrier protein] + NAD+ <=> Long-chain trans-2-enoyl-[acyl-carrier protein] + NADH + H+ (R13261, EC 1.3.1.118). Catalysed by meromycolic acid enoyl-[acyl-carrier protein] reductase: inhA (MMIN_38310).
8) From the product of step 2: Very-long-chain acyl-[acyl-carrier protein] + Malonyl-[acyl-carrier protein] => Very-long-chain 3-oxoacyl-[acyl-carrier protein]. Very-long-chain acyl-[acyl-carrier protein] + Malonyl-[acyl-carrier protein] <=> Very-long-chain 3-oxoacyl-[acyl-carrier protein] + CO2 + Acyl-carrier protein (R13262, EC 2.3.1.293). Catalysed by meromycolic acid 3-oxoacyl-[acyl-carrier protein] synthase I: kasA.
9) Very-long-chain 3-oxoacyl-[acyl-carrier protein] => Very-long-chain (3R)-3-hydroxyacyl-[acyl-carrier protein]. Very-long-chain (3R)-3-hydroxyacyl-[acyl-carrier protein] + NADP+ <=> Very-long-chain 3-oxoacyl-[acyl-carrier protein] + NADPH + H+ (R13263, EC 1.1.1.-). Catalysed by meromycolic acid 3-oxoacyl-[acyl-carrier protein] reductase: fabG_3.
10) Very-long-chain (3R)-3-hydroxyacyl-[acyl-carrier protein] => Very-long-chain trans-2-enoyl-[acyl-carrier protein]. Very-long-chain (3R)-3-hydroxyacyl-[acyl-carrier protein] <=> Very-long-chain trans-2-enoyl-[acyl-carrier protein] + H2O (R13264, EC 4.2.1.-). Catalysed by meromycolic acid (3R)-3-hydroxyacyl-[acyl-carrier protein] dehydratase HadA: MMIN_23270; meromycolic acid (3R)-3-hydroxyacyl-[acyl-carrier protein] dehydratase HadB: hadB; meromycolic acid (3R)-3-hydroxyacyl-[acyl-carrier protein] dehydratase HadAB: MMIN_16550.
11) Very-long-chain trans-2-enoyl-[acyl-carrier protein] => Very-long-chain acyl-[acyl-carrier protein]. Very-long-chain acyl-[acyl-carrier protein] + NAD+ <=> Very-long-chain trans-2-enoyl-[acyl-carrier protein] + NADH + H+ (R13265, EC 1.3.1.118). Catalysed by meromycolic acid enoyl-[acyl-carrier protein] reductase: inhA.
12) From the product of step 2: Ultra-long-chain mono-unsaturated acyl-[acyl-carrier protein] + Malonyl-[acyl-carrier protein] => Ultra-long-chain mono-unsaturated 3-oxo-fatty acyl-[acyl-carrier protein]. Ultra-long-chain mono-unsaturated acyl-[acyl-carrier protein] + Malonyl-[acyl-carrier protein] <=> Ultra-long-chain mono-unsaturated 3-oxo-fatty acyl-[acyl-carrier protein] + CO2 + Acyl-carrier protein (R13266, EC 2.3.1.293). Catalysed by meromycolic acid 3-oxoacyl-[acyl-carrier protein] synthase I: kasA.
13) Ultra-long-chain mono-unsaturated 3-oxo-fatty acyl-[acyl-carrier protein] => Ultra-long-chain mono-unsaturated (3R)-3-hydroxyacyl-[acyl-carrier protein]. Ultra-long-chain mono-unsaturated (3R)-3-hydroxyacyl-[acyl-carrier protein] + NADP+ <=> Ultra-long-chain mono-unsaturated 3-oxo-fatty acyl-[acyl-carrier protein] + NADPH + H+ (R13267, EC 1.1.1.-). Catalysed by meromycolic acid 3-oxoacyl-[acyl-carrier protein] reductase: fabG_3.
14) Ultra-long-chain mono-unsaturated (3R)-3-hydroxyacyl-[acyl-carrier protein] => Ultra-long-chain mono-unsaturated trans-2-enoyl-[acyl-carrier protein]. Ultra-long-chain mono-unsaturated (3R)-3-hydroxyacyl-[acyl-carrier protein] <=> Ultra-long-chain mono-unsaturated trans-2-enoyl-[acyl-carrier protein] + H2O (R13268, EC 4.2.1.-). Catalysed by meromycolic acid (3R)-3-hydroxyacyl-[acyl-carrier protein] dehydratase HadA: MMIN_23270; meromycolic acid (3R)-3-hydroxyacyl-[acyl-carrier protein] dehydratase HadB: hadB; meromycolic acid (3R)-3-hydroxyacyl-[acyl-carrier protein] dehydratase HadAB: MMIN_16550.
15) Ultra-long-chain mono-unsaturated trans-2-enoyl-[acyl-carrier protein] => Ultra-long-chain mono-unsaturated acyl-[acyl-carrier protein]. Ultra-long-chain mono-unsaturated acyl-[acyl-carrier protein] + NAD+ <=> Ultra-long-chain mono-unsaturated trans-2-enoyl-[acyl-carrier protein] + NADH + H+ (R13269, EC 1.3.1.118). Catalysed by meromycolic acid enoyl-[acyl-carrier protein] reductase: inhA.
16) From the product of step 2: Ultra-long-chain di-unsaturated acyl-[acyl-carrier protein] + Malonyl-[acyl-carrier protein] => Ultra-long-chain di-unsaturated 3-oxo-fatty acyl-[acyl-carrier protein]. Ultra-long-chain di-unsaturated acyl-[acyl-carrier protein] + Malonyl-[acyl-carrier protein] <=> Ultra-long-chain di-unsaturated 3-oxo-fatty acyl-[acyl-carrier protein] + CO2 + Acyl-carrier protein (R13270, EC 2.3.1.294). Catalysed by meromycolic acid 3-oxoacyl-[acyl-carrier protein] synthase II: kasB (MMIN_32490).
17) Ultra-long-chain di-unsaturated 3-oxo-fatty acyl-[acyl-carrier protein] => Ultra-long-chain di-unsaturated (3R)-3-hydroxyacyl-[acyl-carrier protein]. Ultra-long-chain di-unsaturated (3R)-3-hydroxyacyl-[acyl-carrier protein] + NADP+ <=> Ultra-long-chain di-unsaturated 3-oxo-fatty acyl-[acyl-carrier protein] + NADPH + H+ (R13271, EC 1.1.1.-). Catalysed by meromycolic acid 3-oxoacyl-[acyl-carrier protein] reductase: fabG_3.
18) Ultra-long-chain di-unsaturated (3R)-3-hydroxyacyl-[acyl-carrier protein] => Ultra-long-chain di-unsaturated trans-2-enoyl-[acyl-carrier protein]. Ultra-long-chain di-unsaturated (3R)-3-hydroxyacyl-[acyl-carrier protein] <=> Ultra-long-chain di-unsaturated trans-2-enoyl-[acyl-carrier protein] + H2O (R13272, EC 4.2.1.-). Catalysed by meromycolic acid (3R)-3-hydroxyacyl-[acyl-carrier protein] dehydratase HadB: hadB; meromycolic acid (3R)-3-hydroxyacyl-[acyl-carrier protein] dehydratase HadC: MMIN_23290; meromycolic acid (3R)-3-hydroxyacyl-[acyl-carrier protein] dehydratase HadD: MMIN_22110.
19) Ultra-long-chain di-unsaturated trans-2-enoyl-[acyl-carrier protein] => Ultra-long-chain di-unsaturated acyl-[acyl-carrier protein]. Ultra-long-chain di-unsaturated acyl-[acyl-carrier protein] + NAD+ <=> Ultra-long-chain di-unsaturated trans-2-enoyl-[acyl-carrier protein] + NADH + H+ (R13273, EC 1.3.1.118). Catalysed by meromycolic acid enoyl-[acyl-carrier protein] reductase: inhA.

## Mycolic acid biosynthesis, meromycolic acid + alpha-carboxyacyl-CoA + trehalose => TMM => TDM/mAGP/GMM (module M00887, complete in this genome)
1) Very-long-chain acyl-CoA => Very-long-chain alpha-carboxyacyl-CoA. ATP + Very-long-chain acyl-CoA + HCO3- <=> ADP + Orthophosphate + Very-long-chain alpha-carboxyacyl-CoA (R13256, EC 6.4.1.-). Catalysed by acetyl-CoA/propionyl-CoA/long-chain acyl-CoA carboxylase, biotin carboxylase, biotin carboxyl carrier protein: MMIN_07760; long-chain acyl-CoA carboxylase carboxyl transferase subunit: MMIN_15530; propionyl-CoA/long-chain acyl-CoA carboxylase carboxyl transferase subunit: MMIN_07710; acyl-CoA carboxylase epsilon subunit: MMIN_07720.
2) New starting compound: Meromycolic acid => Meromycoloyl-[acp Pks13]. ATP + Meromycolic acid + Acyl-carrier protein <=> AMP + Diphosphate + Meromycoloyl-[acp Pks13] (R13274, EC 6.2.1.-). Catalysed by fatty acyl-AMP ligase FadD32: fadD32 (MMIN_15550).
3) Meromycoloyl-[acp Pks13] + Very-long-chain alpha-carboxyacyl-CoA + alpha,alpha-Trehalose => Trehalose mycolic-beta-ketoester. Meromycoloyl-[acp] + Very-long-chain alpha-carboxyacyl-CoA + alpha,alpha-Trehalose <=> Trehalose mycolic-beta-ketoester + CoA + CO2 + Acyl-carrier protein (R13275). Catalysed by polyketide synthase 13: MMIN_15540.
4) Trehalose mycolic-beta-ketoester => Trehalose monomycolate. Trehalose monomycolate + NADP+ <=> Trehalose mycolic-beta-ketoester + NADPH + H+ (R13276). Catalysed by mycolic acid reductase: MMIN_29630.
5) Trehalose monomycolate => Trehalose dimycolate. 2 Trehalose monomycolate <=> alpha,alpha-Trehalose + Trehalose dimycolate (R13277, EC 2.3.1.122). Catalysed by diacylglycerol O-acyltransferase / trehalose O-mycolyltransferase / mycolyltransferase Ag85: fbpB_1 (MMIN_15580), fbpC (MMIN_16220), fbpB_2 (MMIN_36120).
6) From the product of step 4: Trehalose monomycolate => mAGP. Trehalose monomycolate + AGP <=> alpha,alpha-Trehalose + mAGP (R13278, EC 2.3.1.-). Catalysed by diacylglycerol O-acyltransferase / trehalose O-mycolyltransferase / mycolyltransferase Ag85: fbpB_1, fbpC, fbpB_2.
7) From the product of step 4: Trehalose monomycolate + D-Glucose => Glucose monomycolate. Trehalose monomycolate + D-Glucose <=> alpha,alpha-Trehalose + Glucose monomycolate (R13280, EC 2.3.1.-). Catalysed by diacylglycerol O-acyltransferase / trehalose O-mycolyltransferase / mycolyltransferase Ag85: fbpB_1, fbpC, fbpB_2.

## Further reactions
* Trehalose dimycolate => Mycolic acid. Trehalose dimycolate + H2O <=> Mycolic acid + Trehalose monomycolate (R13279). Catalysed by trehalose dimycolate hydrolase: MMIN_09750.
* Apo-[acyl-carrier protein] => Acyl-carrier protein. CoA + Apo-[acyl-carrier protein] <=> Adenosine 3',5'-bisphosphate + Acyl-carrier protein (R01625, EC 2.7.8.7). Catalysed by holo-[acyl-carrier protein] synthase: acpS (MMIN_29480); enterobactin synthetase component D / holo-[acyl-carrier protein] synthase: MMIN_02550.

## Other genes on the map
* MMIN_31270: acyl carrier protein [K02078]
* acpM (MMIN_32510): meromycolate extension acyl carrier protein [K02078]
* MMIN_10580: acyl-ACP desaturase [K03921; EC 1.14.19.2, 1.14.19.11, 1.14.19.26]
* MMIN_24990: putative acyl-[acyl-carrier protein] desaturase [K03921; EC 1.14.19.2, 1.14.19.11, 1.14.19.26]
* MMIN_36880: putative acyl-[acyl-carrier protein] desaturase [K03921; EC 1.14.19.2, 1.14.19.11, 1.14.19.26]
* desA2 (MMIN_26860): putative acyl-[acyl-carrier-protein] desaturase DesA2 [K03922; EC 1.14.19.2, 1.14.19.-]
* mmaA4 (MMIN_23340): hydroxymycolate synthase MmaA4 [K26592]
* mmaA2 (MMIN_08800): cyclopropane mycolic acid synthase MmaA2 [K26595]

## Modules complete in this genome
* Mycolic acid biosynthesis, meromycolic acid + alpha-carboxyacyl-CoA + trehalose => TMM => TDM/mAGP/GMM (M00887)
* Meromycolic acid biosynthesis, initiation and elongation FAS II (KasA) (M00885)
* Meromycolic acid biosynthesis, initiation and elongation FAS II (KasA and KasB) (M00886)
